Gut microbiome atlas model msp_1460: Glycerolipid metabolism
Organism: Clostridia bacterium CIM:MAG 611 (metagenomic species pangenome msp_1460)
8 reactions.
The model file names no subsystems; reactions are grouped by the subsystem or pathway that their identifiers have in BiGG, VMH, KEGG or MetaCyc, so a group may be only a fragment of its pathway.

reaction | equation | compartment | EC | gene rule | PMID
rxn06850: Phosphatidylglycerol:membrane-derived-oligosaccharide-D-glucose | Phosphatidylglycerol + Diglucosyl-diacylglycerol ⇌ 1,2-Diacyl-sn-glycerol + Glycerophosphoglycoglycerolipid | cytosol | 2.7.8.20 | - | -
rxn06139: ATP:1,2-diacylglycerol 3-phosphotransferase | ATP + 1,2-Diacyl-sn-glycerol → ADP + 1,2-diacyl-sn-glycerol 3-phosphate | cytosol | 2.7.1.107 | - | -
rxn06217: 1,2-Diacyl-sn-glycerol acylhydrolase | H2O + 1,2-Diacyl-sn-glycerol → Carboxylic acid + H+ + Glyceride | cytosol | 3.1.1.3, 3.1.1.79 | - | -
rxn00983: Glycerol-ester acylhydrolase | H2O + Glyceride → Carboxylic acid + H+ + Glycerol | cytosol | 3.1.1.23, 3.1.1.79 | - | -
rxn00615: ATP:glycerol 3-phosphotransferase | ATP + Glycerol → ADP + Glycerol-3-phosphate | cytosol | 2.7.1.30 | - | -
rxn05901: acyl-CoA:sn-glycerol-3-phosphate 1-O-acyltransferase | Glycerol-3-phosphate + Acyl-CoA → CoA + 1-Acyl-sn-glycerol 3-phosphate | cytosol | 2.3.1.15 | - | -
rxn06140: 1-acylglycerol-3-phosphate O-acyltransferase | 1-Acyl-sn-glycerol 3-phosphate + Acyl-CoA → CoA + 1,2-diacyl-sn-glycerol 3-phosphate | cytosol | 2.3.1.51 | - | -
rxn11609: Digalactosyl-diacylglycerol galactohydrolase | H2O + DGDG → Galactose + MGDG | cytosol | 3.2.1.22 | - | -